Organism: Companilactobacillus heilongjiangensis. Proteins placed by automatic annotation (unreviewed entries).

Sub-pathway: L-asparagine from L-aspartate (ammonia route)
Step 1 of 1: aspartate--ammonia ligase (EC 6.3.1.1). Genes: asnA (JP39_10590, A0A0K2LF02)
  L-aspartate + NH4(+) + ATP = L-asparagine + AMP + diphosphate + H(+) [RHEA:11372]

Pathway: L-asparagine biosynthesis (amino-acid biosynthesis) in Companilactobacillus heilongjiangensis.
